DNA replication - Halobacterium salinarum NRC-1
KEGG pathway hal03030
Organism: Halobacterium salinarum NRC-1 (Prokaryotes > Archaea > Methanobacteriota > Halobacterium)
Genes are placed on KEGG's reference pathway by orthology. The organism may not use every step.
Class: Genetic Information Processing > Replication and repair

A complex network of interacting proteins and enzymes is required for DNA replication. Generally, DNA replication follows a multistep enzymatic pathway. At the DNA replication fork, a DNA helicase (DnaB or MCM complex) precedes the DNA synthetic machinery and unwinds the duplex parental DNA in cooperation with the SSB or RPA. On the leading strand, replication occurs continuously in a 5 to 3 direction, whereas on the lagging strand, DNA replication occurs discontinuously by synthesis and joining of short Okazaki fragments. In prokaryotes, the leading strand replication apparatus consists of a DNA polymerase (pol III core), a sliding clamp (beta), and a clamp loader (gamma delta complex). The DNA primase (DnaG) is needed to form RNA primers. Normally, during replication of the lagging-strand DNA template, an RNA primer is removed either by an RNase H or by the 5 to 3 exonuclease activity of DNA pol I, and the DNA ligase joins the Okazaki fragments. In eukaryotes, three DNA polymerases (alpha, delta, and epsilon) have been identified. DNA primase forms a permanent complex with DNA polymerase alpha. PCNA and RFC function as a clamp and a clamp loader. FEN 1 and RNase H1 remove the RNA from the Okazaki fragments and DNA ligase I joins the DNA.

[Genes]
* VNG_1784C: conserved hypothetical protein [K02316; EC 2.7.7.101]
* VNG_0255C: conserved hypothetical protein [K03469; EC 3.1.26.4]
* rnh (VNG_1984G): RNAase H [K03470; EC 3.1.26.4]
* polB1 (VNG_0521G): DNA polymerase B1 [K02319; EC 2.7.7.7]
* polB2 (VNG_6362G): DNA polymerase B2 [K02319; EC 2.7.7.7]
* polA1 (VNG_2417G): DNA polymerase type II small chain [K02323; EC 2.7.7.7]
* polA2 (VNG_2338G): DNA polymerase type II large chain [K02322; EC 2.7.7.7]
* mcm (VNG_2181G): MCM / cell division control protein 21 [K10726; EC 5.6.2.3]
* pri (VNG_1470G): DNA primase [K02683; EC 2.7.7.102]
* VNG_2254C: conserved hypothetical protein [K18882]
* rpa (VNG_0133G): replication A related protein [K07466]
* pcn (VNG_2256G): proliferating-cell nuclear antigen [K04802]
* rfcC (VNG_2240G): replication factor C small subunit [K04801]
* rfcA (VNG_2280G): replication factor C small subunit [K04801]
* rfcB (VNG_1622G): replication factor C large subunit [K04800]
* hel (VNG_1501G): DNA helicase [K10742; EC 5.6.2.3, 3.1.-.-]
* rad2 (VNG_1359G): DNA repair protein [K04799; EC 3.1.-.-]
* lig (VNG_0881G): DNA ligase [K10747; EC 6.5.1.1, 6.5.1.6, 6.5.1.7]
